Organism: Nocardia cyriacigeorgica GUH-2. Proteins placed by automatic annotation (unreviewed entries).

Member: phosphoenolpyruvate carboxykinase (GTP) (EC 4.1.1.32). Genes: pckA (NOCYR_5342, H6R8E4)
  oxaloacetate + GTP = phosphoenolpyruvate + GDP + CO2 [RHEA:10388]
Member: fructose-bisphosphatase (EC 3.1.3.11). Genes: cbbF (NOCYR_3240, H6QYF5), glpX (NOCYR_4563, H6QYR5)
  beta-D-fructose 1,6-bisphosphate + H2O = beta-D-fructose 6-phosphate + phosphate [RHEA:11064]
Member: pyruvate, water dikinase (EC 2.7.9.2). Genes: ptsA (NOCYR_2916, H6RA77)
  pyruvate + ATP + H2O = phosphoenolpyruvate + AMP + phosphate + 2 H(+) [RHEA:11364]
Member: glucose-6-phosphate isomerase (EC 5.3.1.9). Genes: pgi (NOCYR_4768, H6R1E2)
  alpha-D-glucose 6-phosphate = beta-D-fructose 6-phosphate [RHEA:11816]
Member: triose-phosphate isomerase (EC 5.3.1.1). Genes: tpiA (NOCYR_3475, H6R159)
  D-glyceraldehyde 3-phosphate = dihydroxyacetone phosphate [RHEA:18585]
Member: pyruvate carboxylase (EC 6.4.1.1). Genes: pyc (NOCYR_3905, H6R5X8)
  hydrogencarbonate + pyruvate + ATP = oxaloacetate + ADP + phosphate + H(+) [RHEA:20844]

Pathway: gluconeogenesis (carbohydrate biosynthesis) in Nocardia cyriacigeorgica GUH-2.
